Selenocompound metabolism - Vibrio neptunius
KEGG pathway vnp00450
Organism: Vibrio neptunius (Prokaryotes > Bacteria > other Gammaproteobacteria > Vibrio)
Genes are placed on KEGG's reference pathway by orthology. The organism may not use every step.
Only part of this genome's gene assignments is listed here.
Class: Metabolism > Metabolism of other amino acids

[Reactions]
* Selenate => Adenylyl selenate. ATP + Selenate <=> Diphosphate + Adenylyl selenate (R04929, EC 2.7.7.4). Catalysed by sulfate adenylyltransferase subunit 1: cysN (KW548_03645); sulfate adenylyltransferase subunit 2: cysD (KW548_03640).
* L-Selenocysteine => L-Selenocystathionine. O-Phosphorylhomoserine + L-Selenocysteine <=> L-Selenocystathionine + Orthophosphate (R04944, EC 2.5.1.48). Catalysed by cystathionine gamma-synthase: KW548_00990.
* L-Selenocystathionine => Selenohomocysteine. L-Selenocystathionine + H2O <=> Selenohomocysteine + Ammonia + Pyruvate (R04941, EC 4.4.1.13). Catalysed by cysteine-S-conjugate beta-lyase: KW548_08490.
* Selenohomocysteine => L-Selenomethionine. Selenohomocysteine + 5-Methyltetrahydropteroyltri-L-glutamate <=> L-Selenomethionine + Tetrahydropteroyltri-L-glutamate (R09365, EC 2.1.1.14). Catalysed by 5-methyltetrahydropteroyltriglutamate--homocysteine methyltransferase: metE (KW548_12615), KW548_19880.
* L-Selenomethionine => Selenomethionyl-tRNA(Met). ATP + L-Selenomethionine + tRNA(Met) <=> AMP + Diphosphate + Selenomethionyl-tRNA(Met) (R04773, EC 6.1.1.10). Catalysed by methionyl-tRNA synthetase: metG (KW548_07000), metG (KW548_12175).
* L-Selenocysteine => L-Selenocystathionine. O-Succinyl-L-homoserine + L-Selenocysteine <=> L-Selenocystathionine + Succinate (R04946, EC 2.5.1.48). Catalysed by cystathionine gamma-synthase: KW548_00990.
* Selenite => Hydrogen selenide. Hydrogen selenide + 3 NADP+ + 3 H2O <=> Selenite + 3 NADPH + 5 H+ (R03596, EC 1.8.1.9). Catalysed by thioredoxin reductase (NADPH): trxB (KW548_12410).
* Methylselenic acid => Methaneselenol. 2 NADPH + 2 H+ + Methylselenic acid <=> 2 NADP+ + 2 H2O + Methaneselenol (R09372, EC 1.8.1.9). Catalysed by thioredoxin reductase (NADPH): trxB.
